alpha-Linolenic acid metabolism - Raja brachyura (blonde ray)
KEGG pathway rbra00592
Organism: Raja brachyura (blonde ray)
Projected from a reference pathway through KEGG orthologs, so not all of it need apply to this organism.
Only part of this genome's gene assignments is listed here.
Class: Metabolism > Lipid metabolism

Reactions
OPC8-CoA => trans-2-Enoyl-OPC8-CoA. OPC8-CoA + FAD <=> trans-2-Enoyl-OPC8-CoA + FADH2 (R07888, EC 1.3.3.6). Catalysed by acyl-CoA oxidase: acox1 (145378927).
OPC6-CoA => trans-2-Enoyl-OPC6-CoA. OPC6-CoA + FAD <=> trans-2-Enoyl-OPC6-CoA + FADH2 (R07892, EC 1.3.3.6). Catalysed by acyl-CoA oxidase: acox1.
OPC4-CoA => trans-2-Enoyl-OPC4-CoA. OPC4-CoA + FAD <=> trans-2-Enoyl-OPC4-CoA + FADH2 (R07896, EC 1.3.3.6). Catalysed by acyl-CoA oxidase: acox1.
Phosphatidylcholine => (9Z,12Z,15Z)-Octadecatrienoic acid. Phosphatidylcholine + H2O <=> 1-Acyl-sn-glycero-3-phosphocholine + (9Z,12Z,15Z)-Octadecatrienoic acid (R07859, EC 3.1.1.4). Catalysed by secretory phospholipase A2: LOC145376543 (145376543), LOC145381332 (145381332), LOC145381356 (145381356), pla2g12b (145384678).
